Organism: Planococcus donghaensis. Proteins placed by automatic annotation (unreviewed entries).

Sub-pathway: sirohydrochlorin from precorrin-2
Step 1 of 1: precorrin-2 dehydrogenase (EC 1.3.1.76). Genes: BCM40_13310 (A0A1C7EJP1)
  precorrin-2 + NAD(+) = sirohydrochlorin + NADH + 2 H(+) [RHEA:15613]

Pathway: siroheme biosynthesis (porphyrin-containing compound metabolism) in Planococcus donghaensis.
